MapMan bin: Coenzyme metabolism > S-adenosyl methionine (SAM) cycle > S-adenosyl methionine synthetase
Species: Sequoiadendron giganteum
Database: MapMan bin assignment (PLAZA 5.0)
Identifier: 7.3.1
Parent bin: Coenzyme metabolism > S-adenosyl methionine (SAM) cycle

Genes assigned to this bin (4):
SEGI_17927, SEGI_18680, SEGI_19213, SEGI_39059
